# DNA damage response > nucleotide excision repair (NER) > multi-functional TFIIh complex > core module > subunit TFB4

Organism: Sequoiadendron giganteum
Source: MapMan bin assignment (PLAZA 5.0)

Genes assigned to this bin (2):
- SEGI_10746
- SEGI_11087

Identifier: 14.6.3.2.6
Parent bin: DNA damage response > nucleotide excision repair (NER) > multi-functional TFIIh complex > core module
